IMP biosynthesis via de novo pathway in Helicobacter mustelae 12198

Class: Purine metabolism. Proteins placed by automatic annotation (unreviewed entries).

Sub-pathway: IMP from 5-formamido-1-(5-phospho-D-ribosyl)imidazole-4-carboxamide
Step 1 of 1: IMP cyclohydrolase (EC 3.5.4.10); phosphoribosylaminoimidazolecarboxamide formyltransferase (EC 2.1.2.3). Genes: purH (HMU11830, D3UIW3)
  IMP + H2O = 5-formamido-1-(5-phospho-D-ribosyl)imidazole-4-carboxamide [RHEA:18445]
  (6R)-10-formyltetrahydrofolate + 5-amino-1-(5-phospho-beta-D-ribosyl)imidazole-4-carboxamide = 5-formamido-1-(5-phospho-D-ribosyl)imidazole-4-carboxamide + (6S)-5,6,7,8-tetrahydrofolate [RHEA:22192]

Sub-pathway: N(1)-(5-phospho-D-ribosyl)glycinamide from 5-phospho-alpha-D-ribose 1-diphosphate
Step 1 of 2: amidophosphoribosyltransferase (EC 2.4.2.14). Genes: purF (HMU09220, D3UI56)
  5-phospho-beta-D-ribosylamine + L-glutamate + diphosphate = 5-phospho-alpha-D-ribose 1-diphosphate + L-glutamine + H2O [RHEA:14905]
Step 2 of 2: phosphoribosylamine--glycine ligase (EC 6.3.4.13). Genes: purD (HMU07440, D3UHM9)
  5-phospho-beta-D-ribosylamine + glycine + ATP = N(1)-(5-phospho-beta-D-ribosyl)glycinamide + ADP + phosphate + H(+) [RHEA:17453]

Sub-pathway: N(2)-formyl-N(1)-(5-phospho-D-ribosyl)glycinamide from N(1)-(5-phospho-D-ribosyl)glycinamide (10-formyl THF route)
Step 1 of 1: phosphoribosylglycinamide formyltransferase 1 (EC 2.1.2.2). Genes: purN (HMU07720, D3UHQ7)
  N(1)-(5-phospho-beta-D-ribosyl)glycinamide + (6R)-10-formyltetrahydrofolate = N(2)-formyl-N(1)-(5-phospho-beta-D-ribosyl)glycinamide + (6S)-5,6,7,8-tetrahydrofolate + H(+) [RHEA:15053]

Sub-pathway: 5-amino-1-(5-phospho-D-ribosyl)imidazole from N(2)-formyl-N(1)-(5-phospho-D-ribosyl)glycinamide
Step 1 of 2: phosphoribosylformylglycinamidine synthase (EC 6.3.5.3). Genes: purL (HMU07980, D3UHT2), purL (HMU09390, D3UI73)
  N(2)-formyl-N(1)-(5-phospho-beta-D-ribosyl)glycinamide + L-glutamine + ATP + H2O = 2-formamido-N(1)-(5-O-phospho-beta-D-ribosyl)acetamidine + L-glutamate + ADP + phosphate + H(+) [RHEA:17129]
Step 1 of 2: phosphoribosylformylglycinamidine synthase (EC 6.3.5.3); glutaminase (EC 3.5.1.2). Genes: purQ (HMU09400, D3UI74)
  N(2)-formyl-N(1)-(5-phospho-beta-D-ribosyl)glycinamide + L-glutamine + ATP + H2O = 2-formamido-N(1)-(5-O-phospho-beta-D-ribosyl)acetamidine + L-glutamate + ADP + phosphate + H(+) [RHEA:17129]
  L-glutamine + H2O = L-glutamate + NH4(+) [RHEA:15889]
Step 2 of 2: phosphoribosylformylglycinamidine cyclo-ligase (EC 6.3.3.1). Genes: purM (HMU12590, D3UJ38)
  2-formamido-N(1)-(5-O-phospho-beta-D-ribosyl)acetamidine + ATP = 5-amino-1-(5-phospho-beta-D-ribosyl)imidazole + ADP + phosphate + H(+) [RHEA:23032]

Sub-pathway: 5-amino-1-(5-phospho-D-ribosyl)imidazole-4-carboxylate from 5-amino-1-(5-phospho-D-ribosyl)imidazole (N5-CAIR route)
Step 2 of 2: 5-(carboxyamino)imidazole ribonucleotide mutase (EC 5.4.99.18). Genes: purE (HMU00800, D3UFS3)
  5-carboxyamino-1-(5-phospho-D-ribosyl)imidazole + H(+) = 5-amino-1-(5-phospho-D-ribosyl)imidazole-4-carboxylate [RHEA:13193]

Sub-pathway: 5-amino-1-(5-phospho-D-ribosyl)imidazole-4-carboxamide from 5-amino-1-(5-phospho-D-ribosyl)imidazole-4-carboxylate
Step 1 of 2: phosphoribosylaminoimidazolesuccinocarboxamide synthase (EC 6.3.2.6). Genes: purC (HMU09380, D3UI72)
  5-amino-1-(5-phospho-D-ribosyl)imidazole-4-carboxylate + L-aspartate + ATP = (2S)-2-[5-amino-1-(5-phospho-beta-D-ribosyl)imidazole-4-carboxamido]succinate + ADP + phosphate + 2 H(+) [RHEA:22628]
Step 2 of 2: adenylosuccinate lyase (EC 4.3.2.2). Genes: purB (HMU12500, D3UJ29)
  N(6)-(1,2-dicarboxyethyl)-AMP = fumarate + AMP [RHEA:16853]
  (2S)-2-[5-amino-1-(5-phospho-beta-D-ribosyl)imidazole-4-carboxamido]succinate = 5-amino-1-(5-phospho-beta-D-ribosyl)imidazole-4-carboxamide + fumarate [RHEA:23920]

Sub-pathway: formate from 10-formyl-5,6,7,8-tetrahydrofolate
Step 1 of 1: formyltetrahydrofolate deformylase (EC 3.5.1.10). Genes: purU (HMU05570, D3UH46)
  (6R)-10-formyltetrahydrofolate + H2O = (6S)-5,6,7,8-tetrahydrofolate + formate + H(+) [RHEA:19833]
